A KEGG organism pathway
Organism: Rhodopseudomonas boonkerdii (Prokaryotes > Bacteria > Alphaproteobacteria > Rhodopseudomonas)
Projected from a reference pathway through KEGG orthologs, so not all of it need apply to this organism.

Reaction sequence 1
1. UDP => dUDP. dUDP + Thioredoxin disulfide + H2O <=> Thioredoxin + UDP (R02018, EC 1.17.4.1). Catalysed by ribonucleoside-diphosphate reductase alpha chain: E0H22_06360, E0H22_15285; ribonucleoside-diphosphate reductase beta chain: E0H22_06365.
2. dUDP <=> dUTP. ATP + dUDP <=> ADP + dUTP (R02331, EC 2.7.4.6). Catalysed by nucleoside-diphosphate kinase: E0H22_12270.
3. dUTP => dUMP. dUTP + H2O <=> dUMP + Diphosphate (R02100, EC 3.6.1.23). Catalysed by dUTP diphosphatase: E0H22_01900.
4. dUMP => dTMP. dUMP + 5,10-Methylenetetrahydrofolate <=> Dihydrofolate + dTMP (R02101, EC 2.1.1.45). Catalysed by thymidylate synthase: E0H22_08915.
5. dTMP => dTDP. ATP + dTMP <=> ADP + dTDP (R02094, EC 2.7.4.9). Catalysed by dTMP kinase: E0H22_13920.
6. dTDP <=> dTTP. ATP + dTDP <=> ADP + dTTP (R02093, EC 2.7.4.6). Catalysed by nucleoside-diphosphate kinase: E0H22_12270.

Reaction sequence 2
1. UMP <=> UDP. ATP + UMP <=> ADP + UDP (R00158, EC 2.7.4.22). Catalysed by uridylate kinase: E0H22_12840.
2. UDP <=> UTP. ATP + UDP <=> ADP + UTP (R00156, EC 2.7.4.6). Catalysed by nucleoside-diphosphate kinase: E0H22_12270.
3. UTP => CTP. ATP + UTP + Ammonia <=> ADP + Orthophosphate + CTP (R00571, EC 6.3.4.2). Catalysed by CTP synthase: E0H22_13000. Alternatively: ATP + UTP + L-Glutamine + H2O <=> ADP + Orthophosphate + CTP + L-Glutamate (R00573, EC 6.3.4.2). Catalysed by CTP synthase: E0H22_13000.
4. CTP <=> CDP. ATP + CDP <=> ADP + CTP (R00570, EC 2.7.4.6). Catalysed by nucleoside-diphosphate kinase: E0H22_12270.

Reaction sequence 3
1. ADP => dADP. dADP + Thioredoxin disulfide + H2O <=> Thioredoxin + ADP (R02017, EC 1.17.4.1). Catalysed by ribonucleoside-diphosphate reductase alpha chain: E0H22_06360, E0H22_15285; ribonucleoside-diphosphate reductase beta chain: E0H22_06365.
2. dADP => dATP. ATP + dADP <=> ADP + dATP (R01137, EC 2.7.4.6). Catalysed by nucleoside-diphosphate kinase: E0H22_12270.
3. New starting compound: GDP => dGDP. dGDP + Thioredoxin disulfide + H2O <=> GDP + Thioredoxin (R02019, EC 1.17.4.1). Catalysed by ribonucleoside-diphosphate reductase alpha chain: E0H22_06360, E0H22_15285; ribonucleoside-diphosphate reductase beta chain: E0H22_06365.
4. dGDP => dGTP. ATP + dGDP <=> ADP + dGTP (R01857, EC 2.7.4.6). Catalysed by nucleoside-diphosphate kinase: E0H22_12270.
5. New starting compound: CDP => dCDP. dCDP + Thioredoxin disulfide + H2O <=> Thioredoxin + CDP (R02024, EC 1.17.4.1). Catalysed by ribonucleoside-diphosphate reductase alpha chain: E0H22_06360, E0H22_15285; ribonucleoside-diphosphate reductase beta chain: E0H22_06365.
6. dCDP <=> dCTP. ATP + dCDP <=> ADP + dCTP (R02326, EC 2.7.4.6). Catalysed by nucleoside-diphosphate kinase: E0H22_12270.
7. New starting compound: UDP => dUDP. Reaction R02018 (E0H22_06360, E0H22_15285, E0H22_06365), as in step 1 of reaction sequence 1.
8. dUDP <=> dUTP. Reaction R02331 (E0H22_12270), as in step 2 of reaction sequence 1.

Reaction sequence 4
1. L-Glutamine => Carbamoyl phosphate. 2 ATP + L-Glutamine + HCO3- + H2O <=> 2 ADP + Orthophosphate + L-Glutamate + Carbamoyl phosphate (R00575, EC 6.3.5.5). Catalysed by carbamoyl-phosphate synthase large subunit: carB (E0H22_21535); carbamoyl-phosphate synthase small subunit: carA (E0H22_21515).
2. Carbamoyl phosphate => N-Carbamoyl-L-aspartate. Carbamoyl phosphate + L-Aspartate <=> Orthophosphate + N-Carbamoyl-L-aspartate (R01397, EC 2.1.3.2). Catalysed by aspartate carbamoyltransferase catalytic subunit: E0H22_16295.
3. N-Carbamoyl-L-aspartate <=> (S)-Dihydroorotate. (S)-Dihydroorotate + H2O <=> N-Carbamoyl-L-aspartate (R01993, EC 3.5.2.3). Catalysed by dihydroorotase: E0H22_05930, E0H22_13990, E0H22_16300.
4. (S)-Dihydroorotate <=> Orotate. (S)-Dihydroorotate + Quinone <=> Orotate + Hydroquinone (R01868, EC 1.3.5.2). Catalysed by dihydroorotate dehydrogenase: E0H22_03120.
5. Orotate + 5-Phospho-alpha-D-ribose 1-diphosphate <=> Orotidine 5'-phosphate. Orotidine 5'-phosphate + Diphosphate <=> Orotate + 5-Phospho-alpha-D-ribose 1-diphosphate (R01870, EC 2.4.2.10). Catalysed by orotate phosphoribosyltransferase: E0H22_23065.
6. Orotidine 5'-phosphate => UMP. Orotidine 5'-phosphate <=> UMP + CO2 (R00965, EC 4.1.1.23). Catalysed by orotidine-5'-phosphate decarboxylase: E0H22_01615.

Reaction sequence 5 (genes listed for only part of it)
1. Uracil <=> 5,6-Dihydrouracil. Reaction R00978 or R00977. No gene is listed for this step.
2. 5,6-Dihydrouracil <=> 3-Ureidopropionate. 5,6-Dihydrouracil + H2O <=> 3-Ureidopropionate (R02269, EC 3.5.2.2). Catalysed by dihydropyrimidinase: hydA (E0H22_24365), hydA (E0H22_07850), hydA (E0H22_22810).
3. 3-Ureidopropionate => beta-Alanine. 3-Ureidopropionate + H2O <=> beta-Alanine + CO2 + Ammonia (R00905, EC 3.5.1.6). Catalysed by beta-ureidopropionase / N-carbamoyl-L-amino-acid hydrolase: E0H22_18920, E0H22_20295.
4. New starting compound: Thymine <=> (R)-5,6-Dihydrothymine. Reaction R01415 or R11026. No gene is listed for this step.
5. (R)-5,6-Dihydrothymine <=> (R)-3-Ureidoisobutyrate. (R)-5,6-Dihydrothymine + H2O <=> (R)-3-Ureidoisobutyrate (R03055, EC 3.5.2.2). Catalysed by dihydropyrimidinase: hydA.
6. (R)-3-Ureidoisobutyrate => (R)-3-Amino-2-methylpropanoate. (R)-3-Ureidoisobutyrate + H2O <=> (R)-3-Amino-2-methylpropanoate + CO2 + Ammonia (R04666, EC 3.5.1.6). Catalysed by beta-ureidopropionase / N-carbamoyl-L-amino-acid hydrolase: E0H22_18920, E0H22_20295.

Reaction sequence 6 (genes listed for only part of it)
1. Uracil => (Z)-3-Ureidoacrylate peracid. Reaction R09936. No gene is listed for this step.
2. (Z)-3-Ureidoacrylate peracid => (Z)-3-Peroxyaminoacrylate. (Z)-3-Ureidoacrylate peracid + H2O <=> (Z)-3-Peroxyaminoacrylate + Carbamate (R09947, EC 3.5.1.110). Catalysed by ureidoacrylate peracid hydrolase: E0H22_10690.
3. (Z)-3-Peroxyaminoacrylate <=> Aminoacrylate (R09982). Catalysed by aminoacrylate peracid reductase: E0H22_10695.
4. Aminoacrylate => 3-Oxopropanoate. Aminoacrylate + H2O <=> 3-Oxopropanoate + Ammonia (R09983, EC 3.5.1.-). Catalysed by aminoacrylate hydrolase: E0H22_10705, rutD (E0H22_10720).
5. 3-Oxopropanoate => 3-Hydroxypropanoate. Reaction R09289. No gene is listed for this step.

Further reactions
- UMP => Uridine. UMP + H2O <=> Uridine + Orthophosphate (R00963, EC 3.1.3.5). Catalysed by 5'-nucleotidase: E0H22_19585; 5'/3'-nucleotidase: surE (E0H22_14840).
- Uridine => UMP. ATP + Uridine <=> ADP + UMP (R00964, EC 2.7.1.48). Catalysed by uridine kinase: E0H22_09970.
- Uridine => UMP. UTP + Uridine <=> UDP + UMP (R00967). Catalysed by uridine kinase: E0H22_09970.
- Uridine => UMP. GTP + Uridine <=> GDP + UMP (R00968, EC 2.7.1.48). Catalysed by uridine kinase: E0H22_09970.
- Uridine => UMP. ITP + Uridine <=> IDP + UMP (R00970). Catalysed by uridine kinase: E0H22_09970.
- Uridine => UMP. dGTP + Uridine <=> dGDP + UMP (R01880). Catalysed by uridine kinase: E0H22_09970.
- Uridine => UMP. dTTP + Uridine <=> dTDP + UMP (R02097). Catalysed by uridine kinase: E0H22_09970.
- Uridine => UMP. dCTP + Uridine <=> dCDP + UMP (R02327). Catalysed by uridine kinase: E0H22_09970.
- Uridine => UMP. dUTP + Uridine <=> dUDP + UMP (R02332). Catalysed by uridine kinase: E0H22_09970.
- dUMP => dUDP. ATP + dUMP <=> ADP + dUDP (R02098, EC 2.7.4.9). Catalysed by dTMP kinase: E0H22_13920.
- dUMP => Deoxyuridine. dUMP + H2O <=> Deoxyuridine + Orthophosphate (R02102, EC 3.1.3.5, 3.1.3.89). Catalysed by 5'-nucleotidase: E0H22_19585; 5'/3'-nucleotidase: surE; 5'-nucleotidase: E0H22_05915.
- dTMP => Thymidine. dTMP + H2O <=> Thymidine + Orthophosphate (R01569, EC 3.1.3.5, 3.1.3.89). Catalysed by 5'-nucleotidase: E0H22_19585; 5'/3'-nucleotidase: surE; 5'-nucleotidase: E0H22_05915.
- dTTP => dTMP. dTTP + H2O <=> dTMP + Diphosphate (R11323, EC 3.6.1.9, 3.6.1.-). Catalysed by nucleoside triphosphate diphosphatase: E0H22_13825; nucleoside triphosphate pyrophosphatase: E0H22_01340, E0H22_03615.
- Ureidoacrylate => Aminoacrylate + Carbamate. Ureidoacrylate + H2O <=> Aminoacrylate + Carbamate (R09980, EC 3.5.1.110). Catalysed by ureidoacrylate peracid hydrolase: E0H22_10690.
- UTP => UMP. UTP + H2O <=> UMP + Diphosphate (R00662, EC 3.6.1.9, 3.6.1.-). Catalysed by nucleoside triphosphate diphosphatase: E0H22_13825; nucleoside triphosphate pyrophosphatase: E0H22_01340, E0H22_03615.
- CTP => CMP. CTP + H2O <=> CMP + Diphosphate (R00515, EC 3.6.1.9, 3.6.1.-). Catalysed by nucleoside triphosphate diphosphatase: E0H22_13825; nucleoside triphosphate pyrophosphatase: E0H22_01340, E0H22_03615.
- Cytosine => Uracil. Cytosine + H2O <=> Uracil + Ammonia (R00974, EC 3.5.4.1). Catalysed by cytosine/creatinine deaminase: E0H22_22300.
- Cytidine => CMP. ATP + Cytidine <=> ADP + CMP (R00513, EC 2.7.1.48). Catalysed by uridine kinase: E0H22_09970.
- CMP => Cytidine. CMP + H2O <=> Cytidine + Orthophosphate (R00511, EC 3.1.3.5). Catalysed by 5'-nucleotidase: E0H22_19585; 5'/3'-nucleotidase: surE.
- Cytidine => CMP. UTP + Cytidine <=> UDP + CMP (R00516). Catalysed by uridine kinase: E0H22_09970.
- CMP <=> CDP. ATP + CMP <=> ADP + CDP (R00512, EC 2.7.4.25). Catalysed by CMP/dCMP kinase: E0H22_01810.
- dCMP => Deoxycytidine. dCMP + H2O <=> Deoxycytidine + Orthophosphate (R01664, EC 3.1.3.5, 3.1.3.89). Catalysed by 5'-nucleotidase: E0H22_19585; 5'/3'-nucleotidase: surE; 5'-nucleotidase: E0H22_05915.
- dCMP <=> dCDP. ATP + dCMP <=> ADP + dCDP (R01665, EC 2.7.4.25). Catalysed by CMP/dCMP kinase: E0H22_01810.
- 2'-Deoxy-5-hydroxymethylcytidine-5'-diphosphate => 2'-Deoxy-5-hydroxymethylcytidine-5'-triphosphate. 2'-Deoxy-5-hydroxymethylcytidine-5'-diphosphate + ATP <=> 2'-Deoxy-5-hydroxymethylcytidine-5'-triphosphate + ADP (R00139, EC 2.7.4.6). Catalysed by nucleoside-diphosphate kinase: E0H22_12270.
- dCTP => dUTP. dCTP + H2O <=> dUTP + Ammonia (R02325, EC 3.5.4.13). Catalysed by dCTP deaminase: E0H22_03285.
- Cytidine => CMP. GTP + Cytidine <=> GDP + CMP (R00517, EC 2.7.1.48). Catalysed by uridine kinase: E0H22_09970.
- Cytidine => CMP. dATP + Cytidine <=> dADP + CMP (R01548). Catalysed by uridine kinase: E0H22_09970.
- Cytidine => CMP. dGTP + Cytidine <=> dGDP + CMP (R02091). Catalysed by uridine kinase: E0H22_09970.
- Cytidine => CMP. dCTP + Cytidine <=> dCDP + CMP (R02371). Catalysed by uridine kinase: E0H22_09970.
- Cytidine => CMP. dUTP + Cytidine <=> dUDP + CMP (R02372). Catalysed by uridine kinase: E0H22_09970.
- 5-Methylcytosine => Thymine. 5-Methylcytosine + H2O <=> Thymine + Ammonia (R01411, EC 3.5.4.1). Catalysed by cytosine/creatinine deaminase: E0H22_22300.
- 2',3'-Cyclic UMP => 3'-UMP. 2',3'-Cyclic UMP + H2O <=> 3'-UMP (R03538, EC 3.1.4.16). Catalysed by 2',3'-cyclic-nucleotide 2'-phosphodiesterase: E0H22_20930.
- 3'-UMP => Uridine. 3'-UMP + H2O <=> Uridine + Orthophosphate (R01877, EC 3.1.3.6). Catalysed by 5'/3'-nucleotidase: surE.
- 2',3'-Cyclic CMP => 3'-CMP. 2',3'-Cyclic CMP + H2O <=> 3'-CMP (R03929, EC 3.1.4.16). Catalysed by 2',3'-cyclic-nucleotide 2'-phosphodiesterase: E0H22_20930.
- 3'-CMP => Cytidine. 3'-CMP + H2O <=> Cytidine + Orthophosphate (R02370, EC 3.1.3.6). Catalysed by 5'/3'-nucleotidase: surE.

Compounds on the reference map, across all species
UDP; DNA; RNA; CMP; CTP; L-Glutamine; UTP; Urea; beta-Alanine; UMP; Uracil; CDP; 5-Phospho-alpha-D-ribose 1-diphosphate; Carbamoyl phosphate; Thymine; Thymidine; 3-Oxopropanoate; dCMP; Orotate; Uridine; (S)-Dihydroorotate; dTDP; dTMP; dUMP; Cytosine; Malonate; 5,6-Dihydrouracil; N-Carbamoyl-L-aspartate; dCTP; dTTP; dUTP; Cytidine; Deoxyuridine; 2-Deoxy-D-ribose 1-phosphate; dCDP; Barbiturate; Deoxycytidine; 3',5'-Cyclic CMP; 3-Hydroxypropanoate; Orotidine 5'-phosphate; Pseudouridine 5'-phosphate; (R)-3-Amino-2-methylpropanoate; dUDP; 3'-UMP; Carbamate; Pseudouridine; Methylmalonate; 2',3'-Cyclic CMP; 2',3'-Cyclic UMP; 5-Methylcytosine; 3-Ureidopropionate; 5-Hydroxymethyldeoxycytidylate; 5-Methylbarbiturate; 3'-CMP; P1,P4-Bis(5'-uridyl) tetraphosphate; 2'-Deoxy-5-hydroxymethylcytidine-5'-diphosphate; 2'-Deoxy-5-hydroxymethylcytidine-5'-triphosphate; 3-Oxo-3-ureidopropanoate; (Z)-3-Ureidoacrylate peracid; (Z)-3-Peroxyaminoacrylate; Aminoacrylate; Ureidoacrylate; 3-Oxo-3-ureidoisobutyrate; (R)-5,6-Dihydrothymine; (R)-3-Ureidoisobutyrate; 3',5'-Cyclic UMP

The pathway described above: Pyrimidine metabolism - Rhodopseudomonas boonkerdii
KEGG pathway rbk00240
Class: Metabolism > Nucleotide metabolism

Modules complete in this genome
- Pyrimidine ribonucleotide biosynthesis, UMP => UDP/UTP,CDP/CTP (M00052)
- Deoxyribonucleotide biosynthesis, ADP/GDP/CDP/UDP => dATP/dGTP/dCTP/dUTP (M00053)
- Pyrimidine deoxyribonucleotide biosynthesis, UDP => dTTP (M00938)

Related pathways
- Pentose phosphate pathway; Arginine biosynthesis; Alanine, aspartate and glutamate metabolism; Valine, leucine and isoleucine degradation; beta-Alanine metabolism
